Organism: Elaeis guineensis
Source: MapMan bin assignment (PLAZA 5.0)

Genes assigned to this bin (5):
p5.00_sc00082_p0011, p5.00_sc00018_p0017, p5.00_sc00059_p0111, p5.00_sc00075_p0045, p5.00_sc00157_p0006

MapMan bin: Vesicle trafficking > Golgi-ER retrograde trafficking > protein cargo receptor activities > K/HDEL-signature cargo receptor (ERD2)
Identifier: 22.2.2.4
Parent bin: Vesicle trafficking > Golgi-ER retrograde trafficking > protein cargo receptor activities
